Pathway: Peptidoglycan biosynthesis - Corynebacterium comes
KEGG pathway ccoe00550
Organism: Corynebacterium comes (Prokaryotes > Bacteria > Actinomycetota > Corynebacterium)
Projected from a reference pathway through KEGG orthologs, so not all of it need apply to this organism.
Class: Metabolism > Glycan biosynthesis and metabolism

Peptidoglycan is a macromolecule made of long aminosugar strands cross-linked by short peptides. It forms the cell wall in bacteria surrounding the cytoplasmic membrane. The glycan strands are typically comprised of repeating N-acetylglucosamine (GlcNAc) and N-acetylmuramic acid (MurNAc) disaccharides. Each MurNAc is linked to a peptide of three to five amino acid residues. Disaccharide subunits are first assembled on the cytoplasmic side of the bacterial membrane on a polyisoprenoid anchor (lipid I and II). Polymerization of disaccharide subunits by transglycosylases and cross-linking of glycan strands by transpeptidases occur on the other side of the membrane. Bacterial cell wall biosynthesis inhibitors form a major class of antibiotics.

[Reactions]
  UDP-N-acetyl-alpha-D-glucosamine => UDP-N-acetyl-3-(1-carboxyvinyl)-D-glucosamine. Phosphoenolpyruvate + UDP-N-acetyl-alpha-D-glucosamine <=> UDP-N-acetyl-3-(1-carboxyvinyl)-D-glucosamine + Orthophosphate (R00660, EC 2.5.1.7). Catalysed by UDP-N-acetylglucosamine 1-carboxyvinyltransferase: murA (CETAM_11060).
  UDP-N-acetyl-3-(1-carboxyvinyl)-D-glucosamine => UDP-N-acetylmuramate. UDP-N-acetylmuramate + NAD+ <=> UDP-N-acetyl-3-(1-carboxyvinyl)-D-glucosamine + NADH + H+ (R03191, EC 1.3.1.98). Catalysed by UDP-N-acetylmuramate dehydrogenase: murB (CETAM_01805).
  UDP-N-acetylmuramate => UDP-N-acetylmuramoyl-L-alanine. ATP + UDP-N-acetylmuramate + L-Alanine <=> ADP + Orthophosphate + UDP-N-acetylmuramoyl-L-alanine (R03193, EC 6.3.2.8). Catalysed by UDP-N-acetylmuramate--alanine ligase: murC (CETAM_08745).
  UDP-N-acetylmuramoyl-L-alanine => UDP-N-acetylmuramoyl-L-alanyl-D-glutamate. ATP + UDP-N-acetylmuramoyl-L-alanine + D-Glutamate <=> ADP + Orthophosphate + UDP-N-acetylmuramoyl-L-alanyl-D-glutamate (R02783, EC 6.3.2.9). Catalysed by UDP-N-acetylmuramoylalanine--D-glutamate ligase: murD (CETAM_08760).
  UDP-N-acetylmuramoyl-L-alanyl-gamma-D-glutamyl-L-lysine + D-Alanyl-D-alanine => UDPMurNAc(oyl-L-Ala-D-gamma-Glu-L-Lys-D-Ala-D-Ala). ATP + UDP-N-acetylmuramoyl-L-alanyl-gamma-D-glutamyl-L-lysine + D-Alanyl-D-alanine <=> ADP + Orthophosphate + UDPMurNAc(oyl-L-Ala-D-gamma-Glu-L-Lys-D-Ala-D-Ala) (R04573, EC 6.3.2.10). Catalysed by UDP-N-acetylmuramoyl-tripeptide--D-alanyl-D-alanine ligase: murF (CETAM_08770).
  UDPMurNAc(oyl-L-Ala-D-gamma-Glu-L-Lys-D-Ala-D-Ala) + di-trans,poly-cis-Undecaprenyl phosphate => MurAc(oyl-L-Ala-D-gamma-Glu-L-Lys-D-Ala-D-Ala)-diphospho-undecaprenol. UDPMurNAc(oyl-L-Ala-D-gamma-Glu-L-Lys-D-Ala-D-Ala) + di-trans,poly-cis-Undecaprenyl phosphate <=> UMP + MurAc(oyl-L-Ala-D-gamma-Glu-L-Lys-D-Ala-D-Ala)-diphospho-undecaprenol (R05629, EC 2.7.8.13). Catalysed by phospho-N-acetylmuramoyl-pentapeptide-transferase: mraY (CETAM_08765).
  MurAc(oyl-L-Ala-D-gamma-Glu-L-Lys-D-Ala-D-Ala)-diphospho-undecaprenol => Undecaprenyl-diphospho-N-acetylmuramoyl-(N-acetylglucosamine)-L-alanyl-gamma-D-glutamyl-L-lysyl-D-alanyl-D-alanine. MurAc(oyl-L-Ala-D-gamma-Glu-L-Lys-D-Ala-D-Ala)-diphospho-undecaprenol + UDP-N-acetyl-alpha-D-glucosamine <=> Undecaprenyl-diphospho-N-acetylmuramoyl-(N-acetylglucosamine)-L-alanyl-gamma-D-glutamyl-L-lysyl-D-alanyl-D-alanine + UDP (R05662, EC 2.4.1.227). Catalysed by UDP-N-acetylglucosamine--N-acetylmuramyl-(pentapeptide) pyrophosphoryl-undecaprenol N-acetylglucosamine transferase: murG (CETAM_08750).
  Undecaprenyl-diphospho-N-acetylmuramoyl-(N-acetylglucosamine)-L-alanyl-gamma-D-glutamyl-L-lysyl-D-alanyl-D-alanine => Undecaprenyl-diphospho-N-acetylmuramoyl-(N-acetylglucosamine)-L-alanyl-D-isoglutaminyl-L-lysyl-D-alanyl-D-alanine. ATP + Undecaprenyl-diphospho-N-acetylmuramoyl-(N-acetylglucosamine)-L-alanyl-gamma-D-glutamyl-L-lysyl-D-alanyl-D-alanine + Ammonia <=> ADP + Orthophosphate + Undecaprenyl-diphospho-N-acetylmuramoyl-(N-acetylglucosamine)-L-alanyl-D-isoglutaminyl-L-lysyl-D-alanyl-D-alanine (R05030, EC 6.3.5.13). Catalysed by lipid II isoglutaminyl synthase (glutamine-hydrolysing): CETAM_01320; lipid II isoglutaminyl synthase (glutamine-hydrolysing): CETAM_01325.
  UDP-N-acetylmuramoyl-L-alanyl-D-glutamate => UDP-N-acetylmuramoyl-L-alanyl-gamma-D-glutamyl-meso-2,6-diaminopimelate. ATP + UDP-N-acetylmuramoyl-L-alanyl-D-glutamate + meso-2,6-Diaminoheptanedioate <=> ADP + Orthophosphate + UDP-N-acetylmuramoyl-L-alanyl-gamma-D-glutamyl-meso-2,6-diaminopimelate (R02788, EC 6.3.2.13). Catalysed by UDP-N-acetylmuramoyl-L-alanyl-D-glutamate--2,6-diaminopimelate ligase: murE (CETAM_08775).
  UDP-N-acetylmuramoyl-L-alanyl-gamma-D-glutamyl-meso-2,6-diaminopimelate + D-Alanyl-D-alanine => UDP-N-acetylmuramoyl-L-alanyl-D-glutamyl-6-carboxy-L-lysyl-D-alanyl-D-alanine. ATP + UDP-N-acetylmuramoyl-L-alanyl-gamma-D-glutamyl-meso-2,6-diaminopimelate + D-Alanyl-D-alanine <=> ADP + Orthophosphate + UDP-N-acetylmuramoyl-L-alanyl-D-glutamyl-6-carboxy-L-lysyl-D-alanyl-D-alanine (R04617, EC 6.3.2.10). Catalysed by UDP-N-acetylmuramoyl-tripeptide--D-alanyl-D-alanine ligase: murF.
  UDP-N-acetylmuramoyl-L-alanyl-D-glutamyl-6-carboxy-L-lysyl-D-alanyl-D-alanine + di-trans,poly-cis-Undecaprenyl phosphate => Undecaprenyl-diphospho-N-acetylmuramoyl-L-alanyl-D-glutamyl-meso-2,6-diaminopimeloyl-D-alanyl-D-alanine. UDP-N-acetylmuramoyl-L-alanyl-D-glutamyl-6-carboxy-L-lysyl-D-alanyl-D-alanine + di-trans,poly-cis-Undecaprenyl phosphate <=> UMP + Undecaprenyl-diphospho-N-acetylmuramoyl-L-alanyl-D-glutamyl-meso-2,6-diaminopimeloyl-D-alanyl-D-alanine (R05630, EC 2.7.8.13). Catalysed by phospho-N-acetylmuramoyl-pentapeptide-transferase: mraY.
  Undecaprenyl-diphospho-N-acetylmuramoyl-L-alanyl-D-glutamyl-meso-2,6-diaminopimeloyl-D-alanyl-D-alanine => Undecaprenyl-diphospho-N-acetylmuramoyl-(N-acetylglucosamine)-L-alanyl-D-glutamyl-meso-2,6-diaminopimeloyl-D-alanyl-D-alanine. Undecaprenyl-diphospho-N-acetylmuramoyl-L-alanyl-D-glutamyl-meso-2,6-diaminopimeloyl-D-alanyl-D-alanine + UDP-N-acetyl-alpha-D-glucosamine <=> Undecaprenyl-diphospho-N-acetylmuramoyl-(N-acetylglucosamine)-L-alanyl-D-glutamyl-meso-2,6-diaminopimeloyl-D-alanyl-D-alanine + UDP (R05032, EC 2.4.1.227). Catalysed by UDP-N-acetylglucosamine--N-acetylmuramyl-(pentapeptide) pyrophosphoryl-undecaprenol N-acetylglucosamine transferase: murG.
  UDP-N-acetyl-3-(1-carboxyvinyl)-D-glucosamine => UDP-N-acetylmuramate. UDP-N-acetylmuramate + NADP+ <=> UDP-N-acetyl-3-(1-carboxyvinyl)-D-glucosamine + NADPH + H+ (R03192, EC 1.3.1.98). Catalysed by UDP-N-acetylmuramate dehydrogenase: murB.
  D-Alanine <=> D-Alanyl-D-alanine. ATP + 2 D-Alanine <=> ADP + Orthophosphate + D-Alanyl-D-alanine (R01150, EC 6.3.2.4). Catalysed by D-alanine-D-alanine ligase: ddl (CETAM_05925).
  trans,trans-Farnesyl diphosphate => di-trans,poly-cis-Undecaprenyl diphosphate. trans,trans-Farnesyl diphosphate + 8 Isopentenyl diphosphate <=> di-trans,poly-cis-Undecaprenyl diphosphate + 8 Diphosphate (R06447, EC 2.5.1.31). Catalysed by undecaprenyl diphosphate synthase: CETAM_09705.
  di-trans,poly-cis-Undecaprenyl diphosphate => di-trans,poly-cis-Undecaprenyl phosphate. di-trans,poly-cis-Undecaprenyl diphosphate + H2O <=> di-trans,poly-cis-Undecaprenyl phosphate + Orthophosphate (R05627, EC 3.6.1.27). Catalysed by undecaprenyl-diphosphatase: uppP (CETAM_06770).

[Other genes on the map]
  ftsW1 (CETAM_00180): Lipid II flippase FtsW [K03588; EC 2.4.99.28]
  ftsW2 (CETAM_08755): Lipid II flippase FtsW [K03588; EC 2.4.99.28]
  pbpB2 (CETAM_08780): Penicillin-binding protein PbpB [K03587; EC 3.4.16.4]
  pbpA (CETAM_00175): Penicillin-binding protein A [K05364]
  dac (CETAM_11655): D-alanyl-D-alanine carboxypeptidase precursor [K07259; EC 3.4.16.4, 3.4.21.-]

[Compounds on the reference map, across all species]
UDP-N-acetyl-alpha-D-glucosamine; D-Alanine; trans,trans-Farnesyl diphosphate; UDP-N-acetylmuramoyl-L-alanyl-D-glutamate; D-Alanyl-D-alanine; UDP-N-acetylmuramate; UDP-N-acetylmuramoyl-L-alanine; di-trans,poly-cis-Undecaprenyl diphosphate; UDP-N-acetyl-3-(1-carboxyvinyl)-D-glucosamine; UDPMurNAc(oyl-L-Ala-D-gamma-Glu-L-Lys-D-Ala-D-Ala); MurAc(oyl-L-Ala-D-gamma-Glu-L-Lys-D-Ala-D-Ala)-diphospho-undecaprenol; UDP-N-acetylmuramoyl-L-alanyl-gamma-D-glutamyl-meso-2,6-diaminopimelate; UDP-N-acetylmuramoyl-L-alanyl-D-glutamyl-6-carboxy-L-lysyl-D-alanyl-D-alanine; UDP-N-acetylmuramoyl-L-alanyl-gamma-D-glutamyl-L-lysine; Undecaprenyl-diphospho-N-acetylmuramoyl-(N-acetylglucosamine)-L-alanyl-gamma-D-glutamyl-L-lysyl-D-alanyl-D-alanine; Undecaprenyl-diphospho-N-acetylmuramoyl-(N-acetylglucosamine)-L-alanyl-D-isoglutaminyl-L-lysyl-D-alanyl-D-alanine; Undecaprenyl-diphospho-N-acetylmuramoyl-(N-acetylglucosamine)-L-alanyl-D-isoglutaminyl-L-lysyl-(glycyl)5-D-alanyl-D-alanine; Crosslinked peptidoglycan; Undecaprenyl-diphospho-N-acetylmuramoyl-L-alanyl-D-glutamyl-meso-2,6-diaminopimeloyl-D-alanyl-D-alanine; Undecaprenyl-diphospho-N-acetylmuramoyl-(N-acetylglucosamine)-L-alanyl-D-glutamyl-meso-2,6-diaminopimeloyl-D-alanyl-D-alanine; Undecaprenyl-diphospho-N-acetylmuramoyl-(N-acetylglucosamine)-L-alanyl-D-isoglutaminyl-L-lysyl-(glycyl)-D-alanyl-D-alanine; Undecaprenyl-diphospho-N-acetylmuramoyl-(N-acetylglucosamine)-L-alanyl-D-isoglutaminyl-L-lysyl-(glycyl)3-D-alanyl-D-alanine; Undecaprenyl-diphospho-N-acetylmuramoyl-(N-acetylglucosamine)-L-alanyl-gamma-D-glutamyl-L-lysyl-(L-alanyl-L-alanyl)-D-alanyl-D-alanine; Undecaprenyl-diphospho-N-acetylmuramoyl-(N-acetylglucosamine)-L-alanyl-gamma-D-glutamyl-L-lysyl-(L-alanyl)-D-alanyl-D-alanine; di-trans,poly-cis-Undecaprenyl phosphate; di-trans,poly-cis-Undecaprenol; UDP-N-acetyl-alpha-D-muramoyl-L-alanyl-L-glutamate

[Related pathways]
  D-Amino acid metabolism; Amino sugar and nucleotide sugar metabolism; Terpenoid backbone biosynthesis
